Exchange and demand reactions in Polaribacter reichenbachii 6Alg 8T
Subsystem of EMBL GEMs Polaribacter reichenbachii 6Alg 8T, a genome-scale metabolic model of Polaribacter reichenbachii 6Alg 8T. It holds 152 reactions.

Boundary reactions, extracellular space, both ways: D-Glucose; H2O; H+; 2-Phosphoglycolate; L-Leucine; 3-Methylbutanoic acid; 4-Aminobenzoate; 4-Hydroxybenzoate; L-Alanine; Chloride; L-Arabinose; 4-Aminobutanoate; Acetoacetate; Acetaldehyde; Acetate; Choline; Phosphate; Adenosine; Ammonium; L-Malate; D-Alanyl-D-alanine; L-Asparagine; D-Alanine; L-Glutamine; Glycine; L-Serine; Cys-Gly; Maltose; Amylose (n=300 repeat units, alpha-1,4-glc); N-Acetyl-D-glucosamine(anhydrous)N-Acetylmuramic acid; D Arabinose; Aerobactin minus Fe3; Aerobactin; Fe3+; L-Lysine; Ornithine; L-Aspartate; Arsenite; Arsenate; Potassium; L-Proline; Cellobiose; Methanol; Butyrate (n-C4:0); Calcium; Catechol; Choline sulfate; Citrate; Magnesium; Mn2+; Co2+; Zinc; Succinate; Formate; CO2; Cu2+; O2; L-Glutamate; Cytidine; Deoxyadenosine; Decanoate (n-C10:0); Deoxycytidine; Dihydroxyacetone; Dimethyl sulfide; Dimethyl sulfoxide; Deoxyribose; D-Serine; Deoxyuridine; D-Galacturonate; Ethanolamine; Ethanol; H2; Fe2+; Enterochelin; Fe-enterobactin; Folate; L-Fucose; D-Glucose 1-phosphate; Sn-Glycero-3-phosphocholine; Sn-Glycero-3-phosphoethanolamine; Sn-Glycero-3-phospho-1-inositol; Glycerophosphoserine; Alpha-D-Galactose 1-phosphate; D-Galactose; D-Galactarate; Galactitol; Reduced glutathione; D-Gluconate; D Gluconate; D-Glucuronate; Beta-1,3/1,4-glucan (Barley, n=6, Glc beta1->3,4 Glc); Beta-1,3/1,4-glucan (Barley, n=4, Glc beta1->3,4 Glc); Glycerol 3-phosphate; Glycolate; Glycogen (n=1500 repeat units) (glc alpha 1,4/6 glc); Glycerol; Guanine; Hydrogen sulfide; Protoheme; 4-Hydroxyphenylacetate; Hypoxanthine; Isobutyrate; L-Isoleucine; Myo-Inositol; KDO(2)-lipid IV(A); Alpha L Arabinan; Lactose; L-alanine-L-glutamate; L-Lactate; Laminaribiose; Laminarin (n=30 repeat units, beta -1,3 glc); Maltoheptaose; Undecaprenyl diphosphate; NMN; Nitrite; N Ribosylnicotinamide C11H15N2O5; Nitrate; Uridine; Undecaprenyl diphosphate galactose-rhamnose-mannose-abequose-acetyl; Octanoate (n-C8:0); Phenylacetic acid; Propionate (n-C3:0); L-Prolinylglycine; Putrescine; Pyridoxine; Pyruvate; Sulfate; Urate; L-Valine; Raffinose; Ribitol; Urea; Salmochelin-S4-Fe-III; Salmochelin-S4; D-Sorbitol; Sulfur; D-tartrate; Thymidine; Toluene; Trehalose; Undecaprenyl phosphate; Xanthine; Xylan (12 backbone units, 3 glcur side chain); Xylan (4 backbone units, 1 glcur side chain); Xylan (8 backbone units, 2 glcur side chain); Xylotriose; D-Xylose; Xylobiose; L-Xylulose.

Boundary reactions, cytosol, leaves the system: P-Cresol; 5'-deoxyribose; Siroheme.